BCAR3: predicted functional interactions
Reactome functional interaction network. Organism: Homo sapiens.

BCAR3 has a predicted functional interaction (classifier score) with BCAR1 (0.95), NEDD9 (0.91).